Organism: Durio zibethinus
Source: MapMan bin assignment (PLAZA 5.0)

Genes assigned to this bin (1):
- Duzib132G0113

MapMan bin: Protein biosynthesis > translation elongation > eEF2 mRNA-translocation factor activity > regulatory eEF2 diphthamide-modification > diphthamide biosynthesis protein (DPH1)
Identifier: 17.5.2.2.1
Parent bin: Protein biosynthesis > translation elongation > eEF2 mRNA-translocation factor activity > regulatory eEF2 diphthamide-modification
